Gut microbiome atlas model msp_0085: Methane metabolism
Organism: unclassified Eisenbergiella (metagenomic species pangenome msp_0085)
7 reactions.
The model file names no subsystems; reactions are grouped by the subsystem or pathway that their identifiers have in BiGG, VMH, KEGG or MetaCyc, so a group may be only a fragment of its pathway.

reaction | equation | compartment | EC | gene rule | PMID
rxn00377: S-Formylglutathione hydrolase | H2O + S-Formylglutathione → GSH + Formate + H+ | cytosol | 3.1.2.12 | - | -
rxn00103: Formate:NADP+ oxidoreductase | NADP + Formate → NADPH + CO2 | cytosol | 1.2.1.43 | - | -
rxn01048: D-Xylulose-5-phosphate:formaldehyde glycolaldehydetransferase | Formaldehyde + D-Xylulose5-phosphate → Glyceraldehyde3-phosphate + Glycerone | cytosol | 2.2.1.3 | - | -
rxn00786: D-Fructose-1,6-bisphosphate D-glyceraldehyde-3-phosphate-lyase | D-fructose-1,6-bisphosphate ⇌ Glycerone-phosphate + Glyceraldehyde3-phosphate | cytosol | 4.1.2.13 | - | -
rxn06299: Hydrogen:(acceptor) oxidoreductase | Coenzyme F420 + H2 → Reduced coenzyme F420 | cytosol | 1.12.98.1 | - | -
rxn00545: ATP:D-fructose-6-phosphate 1-phosphotransferase | ATP + D-fructose-6-phosphate → ADP + D-fructose-1,6-bisphosphate | cytosol | 2.7.1.11 | - | -
rxn00549: D-Fructose-1,6-bisphosphate 1-phosphohydrolase | H2O + D-fructose-1,6-bisphosphate → Phosphate + H+ + D-fructose-6-phosphate | cytosol | 3.1.3.11 | - | -